Lipid metabolism > fatty acid biosynthesis > citrate shuttle > MPC pyruvate carrier complex
Schrenkiella parvula, MapMan bin assignment (PLAZA 5.0)

Identifier: 5.1.1.5
Parent bin: Lipid metabolism > fatty acid biosynthesis > citrate shuttle
Child terms with annotated genes: Lipid metabolism > fatty acid biosynthesis > citrate shuttle > MPC pyruvate carrier complex > component MPC1 (1); Lipid metabolism > fatty acid biosynthesis > citrate shuttle > MPC pyruvate carrier complex > component MPC2 (2)

Lipid metabolism > fatty acid biosynthesis > citrate shuttle > MPC pyruvate carrier complex > component MPC1 (1):
- Sp6g24320

Lipid metabolism > fatty acid biosynthesis > citrate shuttle > MPC pyruvate carrier complex > component MPC2 (2):
- Sp6g04840
- Sp7g20430
